Homologous recombination - Micavibrio aeruginosavorus ARL-13
KEGG pathway mai03440
Organism: Micavibrio aeruginosavorus ARL-13 (Prokaryotes > Bacteria > Bdellovibrionota > Micavibrio)
Genes are placed on KEGG's reference pathway by orthology. The organism may not use every step.
Class: Genetic Information Processing > Replication and repair

Homologous recombination (HR) is essential for the accurate repair of DNA double-strand breaks (DSBs), potentially lethal lesions. HR takes place in the late S-G2 phase of the cell cycle and involves the generation of a single-stranded region of DNA, followed by strand invasion, formation of a Holliday junction, DNA synthesis using the intact strand as a template, branch migration and resolution. It is investigated that RecA/Rad51 family proteins play a central role. The breast cancer susceptibility protein Brca2 and the RecQ helicase BLM (Bloom syndrome mutated) are tumor suppressors that maintain genome integrity, at least in part, through HR.

Genes
* recJ (MICA_1038): single-stranded-DNA-specific exonuclease RecJ [K07462; EC 3.1.-.-]
* ssb (MICA_1633): single-strand binding family protein [K03111]
* recF (MICA_378): DNA replication and repair RecF family protein [K03629]
* recO (MICA_973): DNA repair protein RecO [K03584]
* recR (MICA_175): recombination protein RecR [K06187]
* recA (MICA_1691): protein RecA [K03553]
* polA (MICA_2230): DNA polymerase I family protein [K02335; EC 2.7.7.7]
* ruvA (MICA_1180): holliday junction DNA helicase RuvA [K03550]
* ruvB (MICA_1181): holliday junction DNA helicase RuvB [K03551; EC 5.6.2.4]
* ruvC (MICA_1179): crossover junction endodeoxyribonuclease RuvC [K01159; EC 3.1.21.10]
* recG (MICA_1614): ATP-dependent DNA helicase RecG [K03655; EC 5.6.2.4]
* dnaE (MICA_1341): DNA polymerase III, alpha subunit [K02337; EC 2.7.7.7]
* dnaN (MICA_377): DNA polymerase III, beta subunit [K02338; EC 2.7.7.7]
* dnaX (MICA_319): DNA polymerase III, subunits gamma and tau [K02343; EC 2.7.7.7]
* holA (MICA_40): DNA polymerase III, delta subunit [K02340; EC 2.7.7.7]
* MICA_1266: ATPase associated with various cellular activities family protein [K02341; EC 2.7.7.7]
* dnaQ (MICA_2470): DNA polymerase III, epsilon subunit [K02342; EC 2.7.7.7]
* MICA_186: DNA polymerase III chi subunit, HolC family protein [K02339; EC 2.7.7.7]
* priA (MICA_669): primosomal protein N' [K04066; EC 5.6.2.4]
